MapMan bin: Cell wall organisation > hemicellulose > xyloglucan > biosynthesis > galactosyltransferase (XLT2)
Species: Oryza sativa Kitaake
Database: MapMan bin assignment (PLAZA 5.0)
Identifier: 21.2.1.1.6
Parent bin: Cell wall organisation > hemicellulose > xyloglucan > biosynthesis

Genes assigned to this bin (2):
- OsKitaake06g145000
- OsKitaake04g232400
